Coenzyme F0 biosynthesis in Streptomyces triticagri

Class: Cofactor biosynthesis. Proteins placed by automatic annotation (unreviewed entries).

Member: 5-amino-6-(D-ribitylamino)uracil--L-tyrosine 4-hydroxyphenyl transferase (EC 2.5.1.147); 7,8-didemethyl-8-hydroxy-5-deazariboflavin synthase (EC 4.3.1.32). Genes: DY218_14180 (A0A372M593)
  5-amino-6-(D-ribitylamino)uracil + L-tyrosine + S-adenosyl-L-methionine = 5-amino-5-(4-hydroxybenzyl)-6-(D-ribitylimino)-5,6-dihydrouracil + 2-iminoacetate + 5'-deoxyadenosine + L-methionine + H(+) [RHEA:55200]
  5-amino-5-(4-hydroxybenzyl)-6-(D-ribitylimino)-5,6-dihydrouracil + S-adenosyl-L-methionine = 7,8-didemethyl-8-hydroxy-5-deazariboflavin + 5'-deoxyadenosine + L-methionine + NH4(+) + H(+) [RHEA:55204]
